EMBL GEMs Imtechella halotolerans K1: Arginine and proline metabolism
Organism: Imtechella halotolerans K1
17 reactions and 17 genes.
The model file names no subsystems; reactions are grouped by the subsystem or pathway that their identifiers have in BiGG, VMH, KEGG or MetaCyc, so a group may be only a fragment of its pathway.

reaction | equation | compartment | EC | gene rule | PMID
Acetylglutamate kinase | N-Acetyl-L-glutamate + ATP → N-Acetyl-L-glutamyl 5-phosphate + ADP | cytosol | 2.7.2.8 | WP_008241165.1 | -
N-acetyl-g-glutamyl-phosphate reductase | N-Acetyl-L-glutamate 5-semialdehyde + NADP+ + Phosphate ⇌ N-Acetyl-L-glutamyl 5-phosphate + H+ + NADPH | cytosol | 1.2.1.38 | WP_008241156.1 | -
Acetylornithine transaminase | N2-Acetyl-L-ornithine + 2-Oxoglutarate ⇌ N-Acetyl-L-glutamate 5-semialdehyde + L-Glutamate | cytosol | 2.6.1.11 | WP_008238760.1 or WP_008241160.1 | -
Aminopeptidase (pro-gly) | H2O + L-Prolinylglycine → Glycine + L-Proline | cytosol | - | WP_008238451.1 or WP_040489018.1 | -
Carbamoyl-phosphate synthase (glutamine-hydrolysing) | 2 ATP + L-Glutamine + H2O + Bicarbonate → 2 ADP + Carbamoyl phosphate + L-Glutamate + 2 H+ + Phosphate | cytosol | 6.3.5.5 | WP_008237913.1 or WP_008239500.1 or (WP_008237913.1 and WP_008239500.1) | -
Ornithine carbamoyltransferase | Carbamoyl phosphate + Ornithine ⇌ L-Citrulline + H+ + Phosphate | cytosol | 2.1.3.3 | WP_008241162.1 | -
Argininosuccinate synthase | L-Aspartate + ATP + L-Citrulline → AMP + N(omega)-(L-Arginino)succinate + H+ + Diphosphate | cytosol | 6.3.4.5 | WP_008241155.1 | -
Argininosuccinate lyase | N(omega)-(L-Arginino)succinate ⇌ L-Arginine + Fumarate | cytosol | 4.3.2.1 | WP_008241169.1 | -
Arginine decarboxylase | L-Arginine + H+ → Agmatine + CO2 | cytosol | 4.1.1.19 | WP_008241016.1 | -
Agmatinase | Agmatine + H2O → Putrescine + Urea | cytosol | 3.5.3.11 | WP_008241018.1 | -
Putrescine Transaminase | 2-Oxoglutarate + Putrescine → 4-Aminobutanal + L-Glutamate | cytosol | 2.6.1.82 | WP_008238760.1 | -
Aminobutyraldehyde dehydrogenase | 4-Aminobutanal + H2O + NAD+ → 4-Aminobutanoate + 2 H+ + NADH | cytosol | 1.2.1.3 | WP_008241125.1 | -
Ornithine transaminase | 2-Oxoglutarate + Ornithine → L-Glutamate + L-Glutamate 5-semialdehyde | cytosol | 2.6.1.13 | WP_008238760.1 or WP_008241160.1 | -
L-glutamate 5-semialdehyde dehydratase (spontaneous) | L-Glutamate 5-semialdehyde → 1-Pyrroline-5-carboxylate + H+ + H2O | cytosol | - | none (spontaneous) | -
1-pyrroline-5-carboxylate dehydrogenase | 1-Pyrroline-5-carboxylate + 2 H2O + NAD+ → L-Glutamate + H+ + NADH | cytosol | 1.5.1.12 | WP_008237478.1 or WP_008238480.1 | -
Pyrroline-5-carboxylate reductase(nadh) | 1-Pyrroline-5-carboxylate + 2 H+ + NADH → NAD+ + L-Proline | cytosol | 1.5.99.8 | WP_008241158.1 | -
Succinate-semialdehyde dehydrogenase (NADP) | H2O + NADP+ + Succinic semialdehyde → 2 H+ + NADPH + Succinate | cytosol | 1.2.1.79 | WP_008237478.1 | -

Genes: WP_008241125.1, WP_008241165.1, WP_008238760.1, WP_008241160.1, WP_008241018.1, WP_008241156.1, WP_008238451.1, WP_040489018.1, WP_008241016.1, WP_008241169.1, WP_008241155.1, WP_008237913.1, WP_008239500.1, WP_008241162.1, WP_008237478.1, WP_008238480.1, WP_008241158.1